Organism: Fusarium mundagurra. Proteins placed by automatic annotation (unreviewed entries).

Member: enoyl-CoA hydratase 2 (EC 4.2.1.119); (3R)-hydroxyacyl-CoA dehydrogenase (EC 1.1.1.n12). Genes: FMUND_8307 (A0A8H5YI03)
  a (3R)-3-hydroxyacyl-CoA = a (2E)-enoyl-CoA + H2O [RHEA:26526]
  a (3R)-3-hydroxyacyl-CoA + NAD(+) = a 3-oxoacyl-CoA + NADH + H(+) [RHEA:32711]
Other members. Genes: FMUND_9047 (A0A8H5YGY3)

Pathway: fatty acid beta-oxidation (lipid metabolism) in Fusarium mundagurra.
